# Vancomycin resistance - Aminipila terrae
KEGG pathway amic01502
Organism: Aminipila terrae (Prokaryotes > Bacteria > Clostridia > Aminipila)
The steps and any description are KEGG's general ones. This genome's genes are matched to them by orthology.
Class: Human Diseases > Drug resistance: antimicrobial

Genes:
- Ami3637_03095: peptidase M15 [K08641; EC 3.4.13.22]
- vanX (Ami3637_13570): D-Ala-D-Ala dipeptidase VanX [K08641; EC 3.4.13.22]
- Ami3637_06565: D-alanine--D-alanine ligase [K01921; EC 6.3.2.4]
- alr (Ami3637_03085): alanine racemase [K01775; EC 5.1.1.1]
- alr (Ami3637_06855): alanine racemase [K01775; EC 5.1.1.1]
- Ami3637_13560: D-lactate dehydrogenase VanH-E [K18347; EC 1.1.1.-]
- vanA (Ami3637_13565): D-alanine--(R)-lactate ligase [K15739; EC 6.1.2.1]
- murF (Ami3637_12105): UDP-N-acetylmuramoyl-tripeptide--D-alanyl-D-alanine ligase [K01929; EC 6.3.2.10]
- Ami3637_12110: phospho-N-acetylmuramoyl-pentapeptide-transferase [K01000; EC 2.7.8.13]
- murG (Ami3637_12125): undecaprenyldiphospho-muramoylpentapeptide beta-N-acetylglucosaminyltransferase [K02563; EC 2.4.1.227]
- Ami3637_09720: D-alanyl-D-alanine carboxypeptidase family protein [K07260; EC 3.4.17.14]
- Ami3637_09905: D-alanyl-D-alanine carboxypeptidase family protein [K07260; EC 3.4.17.14]
